RNA processing > RNA surveillance > non-canonical RNA decapping and decay > decapping nuclease (DXO1)
Eucalyptus grandis, MapMan bin assignment (PLAZA 5.0)

Identifier: 16.4.3.1
Parent bin: RNA processing > RNA surveillance > non-canonical RNA decapping and decay

Genes assigned to this bin (1):
- LOC104441971 (NAD-capped RNA hydrolase DXO1)
